Pathway: Fatty acid biosynthesis - Myroides sp. A21
KEGG pathway myr00061
Organism: Myroides sp. A21 (Prokaryotes > Bacteria > Bacteroidota > Myroides)
Derived from the reference map by orthology, which does not show that the pathway is active here.
Class: Metabolism > Lipid metabolism

Fatty acid biosynthesis, elongation (module M00083, complete in this genome):
Step 1: Acetyl-[acyl-carrier protein] + Malonyl-[acyl-carrier protein] => Acetoacetyl-[acp]. Acetyl-[acyl-carrier protein] + Malonyl-[acyl-carrier protein] <=> Acetoacetyl-[acp] + CO2 + Acyl-carrier protein (R04355, EC 2.3.1.179, 2.3.1.41). Catalysed by 3-oxoacyl-[acyl-carrier-protein] synthase I: MYRA21_1183; 3-oxoacyl-[acyl-carrier-protein] synthase II: fabF (MYRA21_0993), MYRA21_1167, MYRA21_1168.
Step 2: Acetoacetyl-[acp] <=> (3R)-3-Hydroxybutanoyl-[acyl-carrier protein]. (3R)-3-Hydroxybutanoyl-[acyl-carrier protein] + NADP+ <=> Acetoacetyl-[acp] + NADPH + H+ (R04533, EC 1.1.1.100). Catalysed by 3-oxoacyl-[acyl-carrier protein] reductase: MYRA21_1184, MYRA21_3176.
Step 3: (3R)-3-Hydroxybutanoyl-[acyl-carrier protein] <=> But-2-enoyl-[acyl-carrier protein]. (3R)-3-Hydroxybutanoyl-[acyl-carrier protein] <=> But-2-enoyl-[acyl-carrier protein] + H2O (R04428, EC 4.2.1.59). Catalysed by 3-hydroxyacyl-[acyl-carrier-protein] dehydratase: MYRA21_1161; UDP-3-O-[3-hydroxymyristoyl] N-acetylglucosamine deacetylase / 3-hydroxyacyl-[acyl-carrier-protein] dehydratase: lpxC (MYRA21_2863).
Step 4: But-2-enoyl-[acyl-carrier protein] <=> Butyryl-[acp]. Butyryl-[acp] + NAD+ <=> But-2-enoyl-[acyl-carrier protein] + NADH + H+ (R04429, EC 1.3.1.9). Catalysed by enoyl-[acyl-carrier protein] reductase II: MYRA21_3111.
Step 5: Butyryl-[acp] + Malonyl-[acyl-carrier protein] => 3-Oxohexanoyl-[acp]. Butyryl-[acp] + Malonyl-[acyl-carrier protein] <=> 3-Oxohexanoyl-[acp] + CO2 + Acyl-carrier protein (R04952, EC 2.3.1.179, 2.3.1.41). Catalysed by 3-oxoacyl-[acyl-carrier-protein] synthase I: MYRA21_1183; 3-oxoacyl-[acyl-carrier-protein] synthase II: fabF, MYRA21_1167, MYRA21_1168.
Step 6: 3-Oxohexanoyl-[acp] <=> (3R)-3-Hydroxyhexanoyl-[acyl-carrier protein]. (3R)-3-Hydroxyhexanoyl-[acyl-carrier protein] + NADP+ <=> 3-Oxohexanoyl-[acp] + NADPH + H+ (R04953, EC 1.1.1.100). Catalysed by 3-oxoacyl-[acyl-carrier protein] reductase: MYRA21_1184, MYRA21_3176.
Step 7: (3R)-3-Hydroxyhexanoyl-[acyl-carrier protein] <=> trans-Hex-2-enoyl-[acp]. (3R)-3-Hydroxyhexanoyl-[acyl-carrier protein] <=> trans-Hex-2-enoyl-[acp] + H2O (R04954, EC 4.2.1.59). Catalysed by 3-hydroxyacyl-[acyl-carrier-protein] dehydratase: MYRA21_1161; UDP-3-O-[3-hydroxymyristoyl] N-acetylglucosamine deacetylase / 3-hydroxyacyl-[acyl-carrier-protein] dehydratase: lpxC.
Step 8: trans-Hex-2-enoyl-[acp] <=> Hexanoyl-[acp]. Hexanoyl-[acp] + NAD+ <=> trans-Hex-2-enoyl-[acp] + NADH + H+ (R04955, EC 1.3.1.9). Catalysed by enoyl-[acyl-carrier protein] reductase II: MYRA21_3111.
Step 9: Hexanoyl-[acp] + Malonyl-[acyl-carrier protein] => 3-Oxooctanoyl-[acp]. Hexanoyl-[acp] + Malonyl-[acyl-carrier protein] <=> 3-Oxooctanoyl-[acp] + CO2 + Acyl-carrier protein (R04957, EC 2.3.1.179, 2.3.1.41). Catalysed by 3-oxoacyl-[acyl-carrier-protein] synthase I: MYRA21_1183; 3-oxoacyl-[acyl-carrier-protein] synthase II: fabF, MYRA21_1167, MYRA21_1168.
Step 10: 3-Oxooctanoyl-[acp] <=> (3R)-3-Hydroxyoctanoyl-[acyl-carrier protein]. (3R)-3-Hydroxyoctanoyl-[acyl-carrier protein] + NADP+ <=> 3-Oxooctanoyl-[acp] + NADPH + H+ (R04536, EC 1.1.1.100). Catalysed by 3-oxoacyl-[acyl-carrier protein] reductase: MYRA21_1184, MYRA21_3176.
Step 11: (3R)-3-Hydroxyoctanoyl-[acyl-carrier protein] <=> trans-Oct-2-enoyl-[acp]. (3R)-3-Hydroxyoctanoyl-[acyl-carrier protein] <=> trans-Oct-2-enoyl-[acp] + H2O (R04537, EC 4.2.1.59). Catalysed by 3-hydroxyacyl-[acyl-carrier-protein] dehydratase: MYRA21_1161; UDP-3-O-[3-hydroxymyristoyl] N-acetylglucosamine deacetylase / 3-hydroxyacyl-[acyl-carrier-protein] dehydratase: lpxC.
Step 12: trans-Oct-2-enoyl-[acp] <=> Octanoyl-[acp]. Octanoyl-[acp] + NAD+ <=> trans-Oct-2-enoyl-[acp] + NADH + H+ (R04958, EC 1.3.1.9). Catalysed by enoyl-[acyl-carrier protein] reductase II: MYRA21_3111.
Step 13: Octanoyl-[acp] + Malonyl-[acyl-carrier protein] => 3-Oxodecanoyl-[acp]. Octanoyl-[acp] + Malonyl-[acyl-carrier protein] <=> 3-Oxodecanoyl-[acp] + CO2 + Acyl-carrier protein (R04960, EC 2.3.1.179, 2.3.1.41). Catalysed by 3-oxoacyl-[acyl-carrier-protein] synthase I: MYRA21_1183; 3-oxoacyl-[acyl-carrier-protein] synthase II: fabF, MYRA21_1167, MYRA21_1168.
Step 14: 3-Oxodecanoyl-[acp] <=> (3R)-3-Hydroxydecanoyl-[acyl-carrier protein]. (3R)-3-Hydroxydecanoyl-[acyl-carrier protein] + NADP+ <=> 3-Oxodecanoyl-[acp] + NADPH (R04534, EC 1.1.1.100). Catalysed by 3-oxoacyl-[acyl-carrier protein] reductase: MYRA21_1184, MYRA21_3176.
Step 15: (3R)-3-Hydroxydecanoyl-[acyl-carrier protein] <=> trans-Dec-2-enoyl-[acp]. (3R)-3-Hydroxydecanoyl-[acyl-carrier protein] <=> trans-Dec-2-enoyl-[acp] + H2O (R04535, EC 4.2.1.59). Catalysed by 3-hydroxyacyl-[acyl-carrier-protein] dehydratase: MYRA21_1161; UDP-3-O-[3-hydroxymyristoyl] N-acetylglucosamine deacetylase / 3-hydroxyacyl-[acyl-carrier-protein] dehydratase: lpxC.
Step 16: trans-Dec-2-enoyl-[acp] <=> Decanoyl-[acp]. Decanoyl-[acp] + NAD+ <=> trans-Dec-2-enoyl-[acp] + NADH + H+ (R04961, EC 1.3.1.9). Catalysed by enoyl-[acyl-carrier protein] reductase II: MYRA21_3111.
Step 17: Decanoyl-[acp] + Malonyl-[acyl-carrier protein] => 3-Oxododecanoyl-[acp]. Decanoyl-[acp] + Malonyl-[acyl-carrier protein] <=> 3-Oxododecanoyl-[acp] + CO2 + Acyl-carrier protein (R04963, EC 2.3.1.179, 2.3.1.41). Catalysed by 3-oxoacyl-[acyl-carrier-protein] synthase I: MYRA21_1183; 3-oxoacyl-[acyl-carrier-protein] synthase II: fabF, MYRA21_1167, MYRA21_1168.
Step 18: 3-Oxododecanoyl-[acp] <=> (3R)-3-Hydroxydodecanoyl-[acyl-carrier protein]. (3R)-3-Hydroxydodecanoyl-[acyl-carrier protein] + NADP+ <=> 3-Oxododecanoyl-[acp] + NADPH + H+ (R04964, EC 1.1.1.100). Catalysed by 3-oxoacyl-[acyl-carrier protein] reductase: MYRA21_1184, MYRA21_3176.
Step 19: (3R)-3-Hydroxydodecanoyl-[acyl-carrier protein] <=> trans-Dodec-2-enoyl-[acp]. (3R)-3-Hydroxydodecanoyl-[acyl-carrier protein] <=> trans-Dodec-2-enoyl-[acp] + H2O (R04965, EC 4.2.1.59). Catalysed by 3-hydroxyacyl-[acyl-carrier-protein] dehydratase: MYRA21_1161; UDP-3-O-[3-hydroxymyristoyl] N-acetylglucosamine deacetylase / 3-hydroxyacyl-[acyl-carrier-protein] dehydratase: lpxC.
Step 20: trans-Dodec-2-enoyl-[acp] <=> Dodecanoyl-[acyl-carrier protein]. Dodecanoyl-[acyl-carrier protein] + NAD+ <=> trans-Dodec-2-enoyl-[acp] + NADH + H+ (R04724, EC 1.3.1.9). Catalysed by enoyl-[acyl-carrier protein] reductase II: MYRA21_3111.
Step 21: Dodecanoyl-[acyl-carrier protein] + Malonyl-[acyl-carrier protein] => 3-Oxotetradecanoyl-[acp]. Dodecanoyl-[acyl-carrier protein] + Malonyl-[acyl-carrier protein] <=> 3-Oxotetradecanoyl-[acp] + CO2 + Acyl-carrier protein (R04726, EC 2.3.1.179, 2.3.1.41). Catalysed by 3-oxoacyl-[acyl-carrier-protein] synthase I: MYRA21_1183; 3-oxoacyl-[acyl-carrier-protein] synthase II: fabF, MYRA21_1167, MYRA21_1168.
Step 22: 3-Oxotetradecanoyl-[acp] <=> (3R)-3-Hydroxytetradecanoyl-[acyl-carrier protein]. (3R)-3-Hydroxytetradecanoyl-[acyl-carrier protein] + NADP+ <=> 3-Oxotetradecanoyl-[acp] + NADPH + H+ (R04566, EC 1.1.1.100). Catalysed by 3-oxoacyl-[acyl-carrier protein] reductase: MYRA21_1184, MYRA21_3176.
Step 23: (3R)-3-Hydroxytetradecanoyl-[acyl-carrier protein] <=> trans-Tetradec-2-enoyl-[acp]. (3R)-3-Hydroxytetradecanoyl-[acyl-carrier protein] <=> trans-Tetradec-2-enoyl-[acp] + H2O (R04568, EC 4.2.1.59). Catalysed by 3-hydroxyacyl-[acyl-carrier-protein] dehydratase: MYRA21_1161; UDP-3-O-[3-hydroxymyristoyl] N-acetylglucosamine deacetylase / 3-hydroxyacyl-[acyl-carrier-protein] dehydratase: lpxC.
Step 24: trans-Tetradec-2-enoyl-[acp] <=> Tetradecanoyl-[acp]. Tetradecanoyl-[acp] + NAD+ <=> trans-Tetradec-2-enoyl-[acp] + NADH + H+ (R04966, EC 1.3.1.9). Catalysed by enoyl-[acyl-carrier protein] reductase II: MYRA21_3111.
Step 25: Tetradecanoyl-[acp] + Malonyl-[acyl-carrier protein] => 3-Oxohexadecanoyl-[acp]. Tetradecanoyl-[acp] + Malonyl-[acyl-carrier protein] <=> 3-Oxohexadecanoyl-[acp] + CO2 + Acyl-carrier protein (R04968, EC 2.3.1.179, 2.3.1.41). Catalysed by 3-oxoacyl-[acyl-carrier-protein] synthase I: MYRA21_1183; 3-oxoacyl-[acyl-carrier-protein] synthase II: fabF, MYRA21_1167, MYRA21_1168.
Step 26: 3-Oxohexadecanoyl-[acp] <=> (3R)-3-Hydroxypalmitoyl-[acyl-carrier protein]. (3R)-3-Hydroxypalmitoyl-[acyl-carrier protein] + NADP+ <=> 3-Oxohexadecanoyl-[acp] + NADPH + H+ (R04543, EC 1.1.1.100). Catalysed by 3-oxoacyl-[acyl-carrier protein] reductase: MYRA21_1184, MYRA21_3176.
Step 27: (3R)-3-Hydroxypalmitoyl-[acyl-carrier protein] <=> trans-Hexadec-2-enoyl-[acp]. (3R)-3-Hydroxypalmitoyl-[acyl-carrier protein] <=> trans-Hexadec-2-enoyl-[acp] + H2O (R04544, EC 4.2.1.59). Catalysed by 3-hydroxyacyl-[acyl-carrier-protein] dehydratase: MYRA21_1161; UDP-3-O-[3-hydroxymyristoyl] N-acetylglucosamine deacetylase / 3-hydroxyacyl-[acyl-carrier-protein] dehydratase: lpxC.
Step 28: trans-Hexadec-2-enoyl-[acp] <=> Hexadecanoyl-[acp]. Hexadecanoyl-[acp] + NAD+ <=> trans-Hexadec-2-enoyl-[acp] + NADH + H+ (R04969, EC 1.3.1.9). Catalysed by enoyl-[acyl-carrier protein] reductase II: MYRA21_3111.

Fatty acid biosynthesis, initiation (module M00082, complete in this genome):
Step 1: Acetyl-CoA <=> Malonyl-CoA. ATP + Acetyl-CoA + HCO3- <=> ADP + Orthophosphate + Malonyl-CoA (R00742, EC 6.4.1.2). Catalysed by acetyl-CoA carboxylase, biotin carboxylase subunit: accC (MYRA21_1399); acetyl-CoA carboxylase carboxyl transferase subunit alpha: accA (MYRA21_0297); acetyl-CoA carboxylase carboxyl transferase subunit beta: accD (MYRA21_1837); acetyl-CoA carboxylase biotin carboxyl carrier protein: accB (MYRA21_1400).
Step 2: Malonyl-CoA => Malonyl-[acyl-carrier protein]. Malonyl-CoA + Acyl-carrier protein <=> CoA + Malonyl-[acyl-carrier protein] (R01626, EC 2.3.1.39). Catalysed by [acyl-carrier-protein] S-malonyltransferase: fabD (MYRA21_1818).
Step 3: From the substrate of step 1: Acetyl-CoA => Acetyl-[acyl-carrier protein]. Reaction R01624. No gene is listed for this step.
Step 4: Acetyl-[acyl-carrier protein] + Malonyl-[acyl-carrier protein] => Acetoacetyl-[acp]. Reaction R04355 (MYRA21_1183, fabF, MYRA21_1167, MYRA21_1168), as in step 1 of module M00083.
  Alternative to steps 3-4: Acetyl-CoA + Malonyl-[acyl-carrier protein] => Acetoacetyl-[acp]. Acetyl-CoA + Malonyl-[acyl-carrier protein] <=> Acetoacetyl-[acp] + CoA + CO2 (R10707, EC 2.3.1.180). Catalysed by 3-oxoacyl-[acyl-carrier-protein] synthase III: MYRA21_0665, MYRA21_1179, MYRA21_1401, MYRA21_1653, MYRA21_2259, MYRA21_2634, MYRA21_3431.

Further reactions:
  Hexadecanoic acid => Palmitoyl-CoA. ATP + Hexadecanoic acid + CoA <=> AMP + Palmitoyl-CoA + Diphosphate (R01280, EC 6.2.1.3). Catalysed by long-chain-fatty-acid---CoA ligase: MYRA21_2627.
  Acyl-[acyl-carrier protein] + Malonyl-[acyl-carrier protein] => 3-Oxoacyl-[acyl-carrier protein]. Acyl-[acyl-carrier protein] + Malonyl-[acyl-carrier protein] <=> 3-Oxoacyl-[acyl-carrier protein] + CO2 + Acyl-carrier protein (R02768, EC 2.3.1.179, 2.3.1.41). Catalysed by 3-oxoacyl-[acyl-carrier-protein] synthase I: MYRA21_1183; 3-oxoacyl-[acyl-carrier-protein] synthase II: fabF, MYRA21_1167, MYRA21_1168.
  3-Oxoacyl-[acyl-carrier protein] <=> (3R)-3-Hydroxyacyl-[acyl-carrier protein]. (3R)-3-Hydroxyacyl-[acyl-carrier protein] + NADP+ <=> 3-Oxoacyl-[acyl-carrier protein] + NADPH + H+ (R02767, EC 1.1.1.100). Catalysed by 3-oxoacyl-[acyl-carrier protein] reductase: MYRA21_1184, MYRA21_3176.
  (3R)-3-Hydroxyacyl-[acyl-carrier protein] <=> trans-2,3-Dehydroacyl-[acyl-carrier protein]. (3R)-3-Hydroxyacyl-[acyl-carrier protein] <=> trans-2,3-Dehydroacyl-[acyl-carrier protein] + H2O (R10208, EC 4.2.1.59). Catalysed by 3-hydroxyacyl-[acyl-carrier-protein] dehydratase: MYRA21_1161; UDP-3-O-[3-hydroxymyristoyl] N-acetylglucosamine deacetylase / 3-hydroxyacyl-[acyl-carrier-protein] dehydratase: lpxC.
  trans-2,3-Dehydroacyl-[acyl-carrier protein] <=> Acyl-[acyl-carrier protein]. Acyl-[acyl-carrier protein] + NAD+ <=> trans-2,3-Dehydroacyl-[acyl-carrier protein] + NADH + H+ (R01403, EC 1.3.1.9). Catalysed by enoyl-[acyl-carrier protein] reductase II: MYRA21_3111.
  Hexadecanoyl-[acp] + Malonyl-[acyl-carrier protein] => 3-Oxostearoyl-[acp]. Hexadecanoyl-[acp] + Malonyl-[acyl-carrier protein] <=> 3-Oxostearoyl-[acp] + Acyl-carrier protein + CO2 (R07762, EC 2.3.1.179, 2.3.1.41). Catalysed by 3-oxoacyl-[acyl-carrier-protein] synthase I: MYRA21_1183; 3-oxoacyl-[acyl-carrier-protein] synthase II: fabF, MYRA21_1167, MYRA21_1168.
  3-Oxostearoyl-[acp] <=> (3R)-3-Hydroxyoctadecanoyl-[acyl-carrier protein]. 3-Oxostearoyl-[acp] + NADPH + H+ <=> (3R)-3-Hydroxyoctadecanoyl-[acyl-carrier protein] + NADP+ (R07763, EC 1.1.1.100). Catalysed by 3-oxoacyl-[acyl-carrier protein] reductase: MYRA21_1184, MYRA21_3176.
  (3R)-3-Hydroxyoctadecanoyl-[acyl-carrier protein] <=> (2E)-Octadecenoyl-[acp]. (3R)-3-Hydroxyoctadecanoyl-[acyl-carrier protein] <=> (2E)-Octadecenoyl-[acp] + H2O (R07764, EC 2.3.1.-, 4.2.1.-). Catalysed by 3-hydroxyacyl-[acyl-carrier-protein] dehydratase: MYRA21_1161.
  (2E)-Octadecenoyl-[acp] <=> Octadecanoyl-[acyl-carrier protein]. (2E)-Octadecenoyl-[acp] + NADH + H+ <=> Octadecanoyl-[acyl-carrier protein] + NAD+ (R07765, EC 1.3.1.9). Catalysed by enoyl-[acyl-carrier protein] reductase II: MYRA21_3111.
  Octadecanoyl-[acyl-carrier protein] => Oleoyl-[acyl-carrier protein]. Octadecanoyl-[acyl-carrier protein] + 2 Reduced ferredoxin + Oxygen + 2 H+ <=> Oleoyl-[acyl-carrier protein] + 2 Oxidized ferredoxin + 2 H2O (R03370, EC 1.14.19.2). Catalysed by acyl-[acyl-carrier protein] desaturase: desA (MYRA21_1005).
  Hexadecanoyl-[acp] => Hexadecenoyl-[acyl-carrier protein]. Hexadecanoyl-[acp] + 2 Reduced ferredoxin + Oxygen + 2 H+ <=> Hexadecenoyl-[acyl-carrier protein] + 2 Oxidized ferredoxin + 2 H2O (R08161, EC 1.14.19.2). Catalysed by acyl-[acyl-carrier protein] desaturase: desA.
  Long-chain fatty acid => Long-chain acyl-CoA. ATP + Long-chain fatty acid + CoA <=> AMP + Diphosphate + Long-chain acyl-CoA (R00390, EC 6.2.1.3). Catalysed by long-chain-fatty-acid---CoA ligase: MYRA21_2627.

Other genes on the map:
  acpP (MYRA21_0994): acyl carrier protein [K02078]
  MYRA21_1169: Acyl carrier protein [K02078]
  MYRA21_1182: Acyl carrier protein [K02078]
  MYRA21_0219: putative paraquat-inducible protein

Modules complete in this genome:
  beta-Oxidation, acyl-CoA synthesis (M00086)
  Fatty acid biosynthesis, initiation (M00082)
  Fatty acid biosynthesis, elongation (M00083)
